One subsystem of AGORA2 Dorea formicigenerans ERR1204069, a genome-scale metabolic model of Dorea formicigenerans ERR1204069, version 2.01: 5 reactions and 3 genes.

- H2O + Stachyose <-> D-Galactose + Raffinose in the cytosol. a-galactosidase (stachyose) (EC 3.2.1.22), encoded by ERR1204069.contigs.RAST.CDS.1158.
- H2O + Raffinose -> D-Galactose + Sucrose in the cytosol. Raffinose galactohydrolase (EC 3.2.1.22), encoded by ERR1204069.contigs.RAST.CDS.1158.
- H2O + Sucrose -> D-Fructose + D-glucose in the cytosol. sucrose hydrolyzing enzyme (EC 3.2.1.26), encoded by ERR1204069.contigs.RAST.CDS.1829.
- H2O + Raffinose -> D-Fructose + Melibiose in the cytosol. raffinose hydrolyzing enzyme (EC 3.2.1.26), encoded by ERR1204069.contigs.RAST.CDS.3013.
- H2O + Melibiose -> D-Galactose + D-glucose in the cytosol. a-galactosidase (melibiose) (EC 3.2.1.22), encoded by ERR1204069.contigs.RAST.CDS.1158.

Subsystem: Plant polysaccharide degradation